Organism: Brucella suis 1330. Proteins placed by automatic annotation (unreviewed entries).

Sub-pathway: acetyl-CoA from acetate
Step 1 of 2: acetate kinase (EC 2.7.2.1). Genes: ackA (BS1330_II0383, A0A0H3GAS9)
  acetate + ATP = acetyl phosphate + ADP [RHEA:11352]

Pathway: acetyl-CoA biosynthesis (metabolic intermediate biosynthesis) in Brucella suis 1330.
